Organism: Virgibacillus indicus. Proteins placed by automatic annotation (unreviewed entries).

Member: galactokinase (EC 2.7.1.6). Genes: galK (CIL03_11545, A0A265N8Z5)
  alpha-D-galactose + ATP = alpha-D-galactose 1-phosphate + ADP + H(+) [RHEA:13553]
Member: UDP-glucose--hexose-1-phosphate uridylyltransferase (EC 2.7.7.12). Genes: galT (CIL03_11555, A0A265N8G5)
  alpha-D-galactose 1-phosphate + UDP-alpha-D-glucose = alpha-D-glucose 1-phosphate + UDP-alpha-D-galactose [RHEA:13989]
Member: UDP-glucose 4-epimerase (EC 5.1.3.2). Genes: galE (CIL03_11550, A0A265N8F2), galE (CIL03_06105, A0A265NB84)
  UDP-alpha-D-glucose = UDP-alpha-D-galactose [RHEA:22168]

Pathway: galactose metabolism (carbohydrate metabolism) in Virgibacillus indicus.
